One subsystem of 8128 (GEMsforTrophicLevels), a genome-scale metabolic model of Oreochromis niloticus: 59 reactions and 12 genes.

reaction | equation | compartment | EC | gene rule | PMID
Medium-Chain Acyl Coenzyme A Dehydrogenase | docosanoyl-CoA + FAD → (2E)-docosenoyl-CoA + FADH2 | mitochondria | 1.3.8.7, 1.3.8.8, 1.3.8.9, 1.3.99.- | acad9 or acadvl or LOC100698696 or acadm | -
Enoyl Coenzyme A Hydratase | (2E)-docosenoyl-CoA + H2O → 3-hydroxydocosanoyl-CoA | mitochondria | 4.2.1.17 | (hadhab or hadhaa) and echs1 and ehhadh | -
3-Hydroxyacyl Coenzyme A Dehydrogenase | 3-hydroxydocosanoyl-CoA + NAD+ → 3-oxodocosanoyl-CoA + H+ + NADH | mitochondria | 1.1.1.35, 1.1.1.211 | (hadhab or hadhaa) and hsd17b10 | -
Acetyl Coenzyme A C-Acyltransferase | 3-oxodocosanoyl-CoA + CoA → acetyl-CoA + eicosanoyl-CoA | mitochondria | 2.3.1.16, 1.1.1.211 | (hadhab or hadhaa) and hadhb and acaa2 | -
Medium-Chain Acyl Coenzyme A Dehydrogenase | eicosanoyl-CoA + FAD → (2E)-eicosenoyl-CoA + FADH2 | mitochondria | 1.3.8.7, 1.3.8.8, 1.3.8.9, 1.3.99.- | acad9 or acadvl or LOC100698696 or acadm | -
Enoyl Coenzyme A Hydratase | (2E)-eicosenoyl-CoA + H2O → 3-hydroxyeicosanoyl-CoA | mitochondria | 4.2.1.17 | (hadhab or hadhaa) and echs1 and ehhadh | -
3-Hydroxyacyl Coenzyme A Dehydrogenase | 3-hydroxyeicosanoyl-CoA + NAD+ → 3-oxoeicosanoyl-CoA + H+ + NADH | mitochondria | 1.1.1.35, 1.1.1.211 | (hadhab or hadhaa) and hsd17b10 | -
Acetyl Coenzyme A C-Acyltransferase | 3-oxoeicosanoyl-CoA + CoA → acetyl-CoA + stearoyl-CoA | mitochondria | 2.3.1.16, 1.1.1.211 | (hadhab or hadhaa) and hadhb and acaa2 | -
Medium-Chain Acyl Coenzyme A Dehydrogenase | FAD + stearoyl-CoA → (2E)-octadecenoyl-CoA + FADH2 | mitochondria | 1.3.8.7, 1.3.8.8, 1.3.8.9, 1.3.99.- | acad9 or acadvl or LOC100698696 or acadm | -
Enoyl Coenzyme A Hydratase | (2E)-octadecenoyl-CoA + H2O → 3-hydroxyoctadecanoyl-CoA | mitochondria | 4.2.1.17 | (hadhab or hadhaa) and echs1 and ehhadh | -
3-Hydroxyacyl Coenzyme A Dehydrogenase | 3-hydroxyoctadecanoyl-CoA + NAD+ → 3-oxooctadecanoyl-CoA + H+ + NADH | mitochondria | 1.1.1.35, 1.1.1.211 | (hadhab or hadhaa) and hsd17b10 | -
HMR_3118 | 3-oxooctadecanoyl-CoA + CoA → acetyl-CoA + palmitoyl-CoA | mitochondria | 2.3.1.16, 1.1.1.211 | (hadhab or hadhaa) and hadhb and acaa2 | -
HMR_3121 | FAD + palmitoyl-CoA → (2E)-hexadecenoyl-CoA + FADH2 | mitochondria | 1.3.8.7, 1.3.8.8, 1.3.8.9, 1.3.99.- | acad9 or acadvl or LOC100698696 or acadm | 13295225, 1540149
HMR_3122 | (2E)-hexadecenoyl-CoA + H2O → (S)-3-hydroxyhexadecanoyl-CoA | mitochondria | 4.2.1.17 | (hadhab or hadhaa) and echs1 and ehhadh | 8012501, 8188243, 1550553
HMR_3123 | (S)-3-hydroxyhexadecanoyl-CoA + NAD+ → 3-oxopalmitoyl-CoA + H+ + NADH | mitochondria | 1.1.1.35, 1.1.1.211 | (hadhab or hadhaa) and hsd17b10 | 10231530, 10329704, 1550553, 1651711, 7150615, 8188243, 8687463, 9553139
HMR_3125 | 3-oxopalmitoyl-CoA + CoA → acetyl-CoA + myristoyl-CoA | mitochondria | 2.3.1.16, 1.1.1.211 | (hadhab or hadhaa) and hadhb and acaa2 | 10706581, 1121274, 1679347, 3194209, 6378901, 8241273
Medium-Chain Acyl Coenzyme A Dehydrogenase | FAD + myristoyl-CoA → (2E)-tetradecenoyl-CoA + FADH2 | mitochondria | 1.3.8.7, 1.3.8.8, 1.3.8.9, 1.3.99.- | acad9 or acadvl or LOC100698696 or acadm | 13295225, 1540149
HMR_3129 | (2E)-tetradecenoyl-CoA + H2O → (S)-3-hydroxytetradecanoyl-CoA | mitochondria | 4.2.1.17 | (hadhab or hadhaa) and echs1 and ehhadh | 8012501, 8188243, 1550553
HMR_3130 | (S)-3-hydroxytetradecanoyl-CoA + NAD+ → 3-oxotetradecanoyl-CoA + H+ + NADH | mitochondria | 1.1.1.35, 1.1.1.211 | (hadhab or hadhaa) and hsd17b10 | 10231530, 10329704, 1550553, 1651711, 7150615, 8188243, 8687463, 9553139
HMR_3132 | 3-oxotetradecanoyl-CoA + CoA → acetyl-CoA + lauroyl-CoA | mitochondria | 2.3.1.16, 1.1.1.211 | (hadhab or hadhaa) and hadhb and acaa2 | 1121274, 1679347, 3194209, 6378901, 8241273, 1550553
HMR_3135 | FAD + lauroyl-CoA → (2E)-dodecenoyl-CoA + FADH2 | mitochondria | 1.3.8.7, 1.3.8.8, 1.3.8.9, 1.3.99.- | acad9 or acadvl or LOC100698696 or acadm | 13295225, 1540149
HMR_3136 | (2E)-dodecenoyl-CoA + H2O → (S)-3-hydroxydodecanoyl-CoA | mitochondria | 4.2.1.17 | (hadhab or hadhaa) and echs1 and ehhadh | 8012501, 8188243, 13295248
HMR_3137 | (S)-3-hydroxydodecanoyl-CoA + NAD+ → 3-oxododecanoyl-CoA + H+ + NADH | mitochondria | 1.1.1.35, 1.1.1.211 | (hadhab or hadhaa) and hsd17b10 | 10231530, 10329704, 1550553, 1651711, 7150615, 8188243, 8687463, 9553139
HMR_3139 | 3-oxododecanoyl-CoA + CoA → acetyl-CoA + decanoyl-CoA | mitochondria | 2.3.1.16, 1.1.1.211 | (hadhab or hadhaa) and hadhb and acaa2 | 1121274, 1679347, 3194209, 6378901, 8241273, 1550553
HMR_3142 | decanoyl-CoA + FAD → (2E)-decenoyl-CoA + FADH2 | mitochondria | 1.3.8.7, 1.3.99.- | acad9 or acadm | 13295225, 3597357
HMR_3143 | (2E)-decenoyl-CoA + H2O → (S)-hydroxydecanoyl-CoA | mitochondria | 4.2.1.17 | (hadhab or hadhaa) and echs1 and ehhadh | 8012501, 8188243, 13295248
HMR_3144 | (S)-hydroxydecanoyl-CoA + NAD+ → 3-oxodecanoyl-CoA + H+ + NADH | mitochondria | 1.1.1.35, 1.1.1.211 | (hadhab or hadhaa) and hsd17b10 | 10231530, 10329704, 1550553, 1651711, 7150615, 8188243, 8687463, 9553139
HMR_3146 | 3-oxodecanoyl-CoA + CoA → acetyl-CoA + octanoyl-CoA | mitochondria | 2.3.1.16, 1.1.1.211 | (hadhab or hadhaa) and hadhb and acaa2 | 1121274, 1679347, 3194209, 6378901, 8241273, 1550553
Medium-Chain Acyl Coenzyme A Dehydrogenase | FAD + octanoyl-CoA → (2E)-octenoyl-CoA + FADH2 | mitochondria | 1.3.8.7, 1.3.99.- | acad9 or acadm | 13295225, 3597357
HMR_3150 | (2E)-octenoyl-CoA + H2O → (S)-hydroxyoctanoyl-CoA | mitochondria | 4.2.1.17 | (hadhab or hadhaa) and echs1 and ehhadh | 8012501, 8188243, 13295248
HMR_3151 | (S)-hydroxyoctanoyl-CoA + NAD+ → 3-oxooctanoyl-CoA + H+ + NADH | mitochondria | 1.1.1.35, 1.1.1.211 | (hadhab or hadhaa) and hsd17b10 | 10231530, 10329704, 1550553, 1651711, 7150615, 8188243, 8687463, 9553139
HMR_3153 | 3-oxooctanoyl-CoA + CoA → acetyl-CoA + hexanoyl-CoA | mitochondria | 2.3.1.16, 1.1.1.211 | (hadhab or hadhaa) and hadhb and acaa2 | 1121274, 1679347, 3194209, 6378901, 8241273, 1550553
HMR_3156 | FAD + hexanoyl-CoA → (2E)-hexenoyl-CoA + FADH2 | mitochondria | 1.3.8.5 | acadsb | 13295225, 3597357
HMR_3157 | (2E)-hexenoyl-CoA + H2O → (S)-hydroxyhexanoyl-CoA | mitochondria | 4.2.1.17 | (hadhab or hadhaa) and echs1 and ehhadh | 8012501, 8188243
HMR_3158 | (S)-hydroxyhexanoyl-CoA + NAD+ → 3-oxohexanoyl-CoA + H+ + NADH | mitochondria | 1.1.1.35, 1.1.1.211 | (hadhab or hadhaa) and hsd17b10 | 10231530, 10329704, 1550553, 1651711, 7150615, 8188243, 8687463, 9553139
HMR_3160 | 3-oxohexanoyl-CoA + CoA → acetyl-CoA + butyryl-CoA | mitochondria | 2.3.1.16, 1.1.1.211 | (hadhab or hadhaa) and hadhb and acaa2 | 10806397, 1121274, 1679347, 1735445, 1979337, 2048733, 3194209, 6378901, 8241273, 1550553
Enoyl Coenzyme A Hydratase | (9E)-tetradecenoyl-CoA + 6 CoA + 5 FAD + 6 H2O + 6 NAD+ → 7 acetyl-CoA + 5 FADH2 + 6 H+ + 6 NADH | mitochondria | 4.2.1.17, 1.1.1.35, 1.1.1.211, 1.3.8.7, 1.3.8.8, 1.3.8.9, 2.3.1.16 | hadhab or acad9 or acadvl or hadhb or hadhaa or echs1 or LOC100698696 or acaa2 or acadm or hsd17b10 | -
Enoyl Coenzyme A Hydratase | (13Z)-octadecenoyl-CoA + 8 CoA + 7 FAD + 8 H2O + 8 NAD+ → 9 acetyl-CoA + 7 FADH2 + 8 H+ + 8 NADH | mitochondria | 4.2.1.17, 1.1.1.35, 1.1.1.211, 1.3.8.7, 1.3.8.8, 1.3.8.9, 2.3.1.16 | hadhab or acad9 or acadvl or hadhb or hadhaa or echs1 or LOC100698696 or acaa2 or acadm or hsd17b10 | -
Enoyl Coenzyme A Hydratase | (9E)-octadecenoyl-CoA + 8 CoA + 7 FAD + 8 H2O + 8 NAD+ → 9 acetyl-CoA + 7 FADH2 + 8 H+ + 8 NADH | mitochondria | 4.2.1.17, 1.1.1.35, 1.1.1.211, 1.3.8.7, 1.3.8.8, 1.3.8.9, 2.3.1.16 | hadhab or acad9 or acadvl or hadhb or hadhaa or echs1 or LOC100698696 or acaa2 or acadm or hsd17b10 | -
Enoyl Coenzyme A Hydratase | (7Z)-octadecenoyl-CoA + 8 CoA + 7 FAD + 8 H2O + 8 NAD+ → 9 acetyl-CoA + 7 FADH2 + 8 H+ + 8 NADH | mitochondria | 4.2.1.17, 1.1.1.35, 1.1.1.211, 1.3.8.7, 1.3.8.8, 1.3.8.9, 2.3.1.16 | hadhab or acad9 or acadvl or hadhb or hadhaa or echs1 or LOC100698696 or acaa2 or acadm or hsd17b10 | -
Enoyl Coenzyme A Hydratase | (6Z,9Z)-octadecadienoyl-CoA + 8 CoA + 6 FAD + 8 H2O + 8 NAD+ → 9 acetyl-CoA + 6 FADH2 + 8 H+ + 8 NADH | mitochondria | 4.2.1.17, 1.1.1.35, 1.1.1.211, 1.3.8.7, 1.3.8.8, 1.3.8.9, 2.3.1.16 | hadhab or acad9 or acadvl or hadhb or hadhaa or echs1 or LOC100698696 or acaa2 or acadm or hsd17b10 | -
Enoyl Coenzyme A Hydratase | 9-eicosenoyl-CoA + 9 CoA + 8 FAD + 9 H2O + 9 NAD+ → 10 acetyl-CoA + 8 FADH2 + 9 H+ + 9 NADH | mitochondria | 4.2.1.17, 1.1.1.35, 1.1.1.211, 1.3.8.7, 1.3.8.8, 1.3.8.9, 2.3.1.16 | hadhab or acad9 or acadvl or hadhb or hadhaa or echs1 or LOC100698696 or acaa2 or acadm or hsd17b10 | -
Enoyl Coenzyme A Hydratase | (8Z,11Z)-eicosadienoyl-CoA + 9 CoA + 7 FAD + 9 H2O + 9 NAD+ → 10 acetyl-CoA + 7 FADH2 + 9 H+ + 9 NADH | mitochondria | 4.2.1.17, 1.1.1.35, 1.1.1.211, 1.3.8.7, 1.3.8.8, 1.3.8.9, 2.3.1.16 | hadhab or acad9 or acadvl or hadhb or hadhaa or echs1 or LOC100698696 or acaa2 or acadm or hsd17b10 | -
Enoyl Coenzyme A Hydratase | (5Z,8Z,11Z)-eicosatrienoyl-CoA + 9 CoA + 6 FAD + 9 H2O + 9 NAD+ → 10 acetyl-CoA + 6 FADH2 + 9 H+ + 9 NADH | mitochondria | 4.2.1.17, 1.1.1.35, 1.1.1.211, 1.3.8.7, 1.3.8.8, 1.3.8.9, 2.3.1.16 | hadhab or acad9 or acadvl or hadhb or hadhaa or echs1 or LOC100698696 or acaa2 or acadm or hsd17b10 | -
Enoyl Coenzyme A Hydratase | (11Z)-docosenoyl-CoA + 10 CoA + 9 FAD + 10 H2O + 10 NAD+ → 11 acetyl-CoA + 9 FADH2 + 10 H+ + 10 NADH | mitochondria | 4.2.1.17, 1.1.1.35, 1.1.1.211, 1.3.8.7, 1.3.8.8, 1.3.8.9, 2.3.1.16 | hadhab or acad9 or acadvl or hadhb or hadhaa or echs1 or LOC100698696 or acaa2 or acadm or hsd17b10 | -
Enoyl Coenzyme A Hydratase | (7Z,10Z,13Z,16Z)-docosatetraenoyl-CoA + 10 CoA + 6 FAD + 10 H2O + 10 NAD+ → 11 acetyl-CoA + 6 FADH2 + 10 H+ + 10 NADH | mitochondria | 4.2.1.17, 1.1.1.35, 1.1.1.211, 1.3.8.7, 1.3.8.8, 1.3.8.9, 2.3.1.16 | hadhab or acad9 or acadvl or hadhb or hadhaa or echs1 or LOC100698696 or acaa2 or acadm or hsd17b10 | -
Enoyl Coenzyme A Hydratase | (4Z,7Z,10Z,13Z,16Z)-docosapentaenoyl-CoA + 10 CoA + 5 FAD + 10 H2O + 10 NAD+ → 11 acetyl-CoA + 5 FADH2 + 10 H+ + 10 NADH | mitochondria | 4.2.1.17, 1.1.1.35, 1.1.1.211, 1.3.8.7, 1.3.8.8, 1.3.8.9, 2.3.1.16 | hadhab or acad9 or acadvl or hadhb or hadhaa or echs1 or LOC100698696 or acaa2 or acadm or hsd17b10 | -
Enoyl Coenzyme A Hydratase | (11Z,14Z)-eicosadienoyl-CoA + 9 CoA + 7 FAD + 9 H2O + 9 NAD+ → 10 acetyl-CoA + 7 FADH2 + 9 H+ + 9 NADH | mitochondria | 4.2.1.17, 1.1.1.35, 1.1.1.211, 1.3.8.7, 1.3.8.8, 1.3.8.9, 2.3.1.16 | hadhab or acad9 or acadvl or hadhb or hadhaa or echs1 or LOC100698696 or acaa2 or acadm or hsd17b10 | -
Enoyl Coenzyme A Hydratase | (13Z,16Z)-docosadienoyl-CoA + 10 CoA + 8 FAD + 10 H2O + 10 NAD+ → 11 acetyl-CoA + 8 FADH2 + 10 H+ + 10 NADH | mitochondria | 4.2.1.17, 1.1.1.35, 1.1.1.211, 1.3.8.7, 1.3.8.8, 1.3.8.9, 2.3.1.16 | hadhab or acad9 or acadvl or hadhb or hadhaa or echs1 or LOC100698696 or acaa2 or acadm or hsd17b10 | -
Enoyl Coenzyme A Hydratase | 10,13,16-docosatrienoyl-CoA + 10 CoA + 7 FAD + 10 H2O + 10 NAD+ → 11 acetyl-CoA + 7 FADH2 + 10 H+ + 10 NADH | mitochondria | 4.2.1.17, 1.1.1.35, 1.1.1.211, 1.3.8.7, 1.3.8.8, 1.3.8.9, 2.3.1.16 | hadhab or acad9 or acadvl or hadhb or hadhaa or echs1 or LOC100698696 or acaa2 or acadm or hsd17b10 | -
Enoyl Coenzyme A Hydratase | 8 CoA + 5 FAD + 8 H2O + linolenoyl-CoA + 8 NAD+ → 9 acetyl-CoA + 5 FADH2 + 8 H+ + 8 NADH | mitochondria | 4.2.1.17, 1.1.1.35, 1.1.1.211, 1.3.8.7, 1.3.8.8, 1.3.8.9, 2.3.1.16 | hadhab or acad9 or acadvl or hadhb or hadhaa or echs1 or LOC100698696 or acaa2 or acadm or hsd17b10 | -
Enoyl Coenzyme A Hydratase | (6Z,9Z,12Z,15Z)-octadecatetraenoyl-CoA + 8 CoA + 4 FAD + 8 H2O + 8 NAD+ → 9 acetyl-CoA + 4 FADH2 + 8 H+ + 8 NADH | mitochondria | 4.2.1.17, 1.1.1.35, 1.1.1.211, 1.3.8.7, 1.3.8.8, 1.3.8.9, 2.3.1.16 | hadhab or acad9 or acadvl or hadhb or hadhaa or echs1 or LOC100698696 or acaa2 or acadm or hsd17b10 | -
Enoyl Coenzyme A Hydratase | (8Z,11Z,14Z,17Z)-eicosatetraenoyl-CoA + 9 CoA + 5 FAD + 9 H2O + 9 NAD+ → 10 acetyl-CoA + 5 FADH2 + 9 H+ + 9 NADH | mitochondria | 4.2.1.17, 1.1.1.35, 1.1.1.211, 1.3.8.7, 1.3.8.8, 1.3.8.9, 2.3.1.16 | hadhab or acad9 or acadvl or hadhb or hadhaa or echs1 or LOC100698696 or acaa2 or acadm or hsd17b10 | -
Enoyl Coenzyme A Hydratase | (5Z,8Z,11Z,14Z,17Z)-eicosapentaenoyl-CoA + 9 CoA + 4 FAD + 9 H2O + 9 NAD+ → 10 acetyl-CoA + 4 FADH2 + 9 H+ + 9 NADH | mitochondria | 4.2.1.17, 1.1.1.35, 1.1.1.211, 1.3.8.7, 1.3.8.8, 1.3.8.9, 2.3.1.16 | hadhab or acad9 or acadvl or hadhb or hadhaa or echs1 or LOC100698696 or acaa2 or acadm or hsd17b10 | -
Enoyl Coenzyme A Hydratase | (7Z,10Z,13Z,16Z,19Z)-docosapentaenoyl-CoA + 10 CoA + 5 FAD + 10 H2O + 10 NAD+ → 11 acetyl-CoA + 5 FADH2 + 10 H+ + 10 NADH | mitochondria | 4.2.1.17, 1.1.1.35, 1.1.1.211, 1.3.8.7, 1.3.8.8, 1.3.8.9, 2.3.1.16 | hadhab or acad9 or acadvl or hadhb or hadhaa or echs1 or LOC100698696 or acaa2 or acadm or hsd17b10 | -
HMR_3430 | (4Z,7Z,10Z,13Z,16Z,19Z)-docosahexaenoyl-CoA + 10 CoA + 4 FAD + 10 H2O + 10 NAD+ → 11 acetyl-CoA + 4 FADH2 + 10 H+ + 10 NADH | mitochondria | 4.2.1.17, 1.1.1.35, 1.1.1.211, 1.3.8.7, 1.3.8.8, 1.3.8.9, 2.3.1.16 | hadhab or acad9 or acadvl or hadhb or hadhaa or echs1 or LOC100698696 or acaa2 or acadm or hsd17b10 | -
Enoyl Coenzyme A Hydratase | (11Z,14Z,17Z)-eicosatrienoyl-CoA + 9 CoA + 6 FAD + 9 H2O + 9 NAD+ → 10 acetyl-CoA + 6 FADH2 + 9 H+ + 9 NADH | mitochondria | 4.2.1.17, 1.1.1.35, 1.1.1.211, 1.3.8.7, 1.3.8.8, 1.3.8.9, 2.3.1.16 | hadhab or acad9 or acadvl or hadhb or hadhaa or echs1 or LOC100698696 or acaa2 or acadm or hsd17b10 | -
Enoyl Coenzyme A Hydratase | 13,16,19-docosatrienoyl-CoA + 10 CoA + 7 FAD + 10 H2O + 10 NAD+ → 11 acetyl-CoA + 7 FADH2 + 10 H+ + 10 NADH | mitochondria | 4.2.1.17, 1.1.1.35, 1.1.1.211, 1.3.8.7, 1.3.8.8, 1.3.8.9, 2.3.1.16 | hadhab or acad9 or acadvl or hadhb or hadhaa or echs1 or LOC100698696 or acaa2 or acadm or hsd17b10 | -
Enoyl Coenzyme A Hydratase | 10,13,16,19-docosatetraenoyl-CoA + 10 CoA + 6 FAD + 10 H2O + 10 NAD+ → 11 acetyl-CoA + 6 FADH2 + 10 H+ + 10 NADH | mitochondria | 4.2.1.17, 1.1.1.35, 1.1.1.211, 1.3.8.7, 1.3.8.8, 1.3.8.9, 2.3.1.16 | hadhab or acad9 or acadvl or hadhb or hadhaa or echs1 or LOC100698696 or acaa2 or acadm or hsd17b10 | -

Genes: acad9, acadvl, LOC100698696, acadm, hadhab, hadhaa, echs1, ehhadh, hsd17b10, hadhb, acaa2, acadsb

Subsystem: Beta oxidation of even-chain fatty acids (mitochondrial)